Pantothenate and CoA biosynthesis - Leishmania mexicana
KEGG pathway lmi00770
Organism: Leishmania mexicana (Eukaryotes > Protists > Euglenozoa > Kinetoplasts)
The steps and any description are KEGG's general ones. This genome's genes are matched to them by orthology.
Only part of this genome's gene assignments is listed here.
Class: Metabolism > Metabolism of cofactors and vitamins

Coenzyme A biosynthesis, pantothenate => CoA (module M00120, partly present)
Step 1: Pantothenate => D-4'-Phosphopantothenate. ATP + Pantothenate <=> ADP + D-4'-Phosphopantothenate (R03018, EC 2.7.1.33). Catalysed by type II pantothenate kinase: LMXM_28_0140.
Step 2: D-4'-Phosphopantothenate => (R)-4'-Phosphopantothenoyl-L-cysteine. ATP + D-4'-Phosphopantothenate + L-Cysteine <=> AMP + Diphosphate + (R)-4'-Phosphopantothenoyl-L-cysteine (R04230, EC 6.3.2.51). Catalysed by phosphopantothenate---cysteine ligase (ATP): LMXM_25_1900.
Step 3: (R)-4'-Phosphopantothenoyl-L-cysteine => Pantetheine 4'-phosphate. (R)-4'-Phosphopantothenoyl-L-cysteine <=> Pantetheine 4'-phosphate + CO2 (R03269, EC 4.1.1.36). Catalysed by phosphopantothenoylcysteine decarboxylase: LMXM_29_1540.
Step 4: Pantetheine 4'-phosphate <=> Dephospho-CoA. Reaction R03035.
Step 5: Dephospho-CoA => CoA. ATP + Dephospho-CoA <=> ADP + CoA (R00130, EC 2.7.1.24). Catalysed by dephospho-CoA kinase: LMXM_22_1530.

Further reactions
  L-Valine <=> 3-Methyl-2-oxobutanoic acid. L-Valine + 2-Oxoglutarate <=> 3-Methyl-2-oxobutanoic acid + L-Glutamate (R01214, EC 2.6.1.42). Catalysed by branched-chain amino acid aminotransferase: LMXM_27_2030, LMXM_27_2031, LMXM_27_2032.
  3-Aminopropanal => beta-Alanine. 3-Aminopropanal + NAD+ + H2O <=> beta-Alanine + NADH + H+ (R00904, EC 1.2.1.3). Catalysed by aldehyde dehydrogenase (NAD+): LMXM_25_1120, LMXM_29_2900.
  Pantetheine => Pantetheine 4'-phosphate. ATP + Pantetheine <=> ADP + Pantetheine 4'-phosphate (R02971, EC 2.7.1.33). Catalysed by type II pantothenate kinase: LMXM_28_0140.
  N-((R)-Pantothenoyl)-L-cysteine => (R)-4'-Phosphopantothenoyl-L-cysteine. ATP + N-((R)-Pantothenoyl)-L-cysteine <=> ADP + (R)-4'-Phosphopantothenoyl-L-cysteine (R04391, EC 2.7.1.33). Catalysed by type II pantothenate kinase: LMXM_28_0140.
